A KEGG organism pathway
Organism: Chlorobium phaeobacteroides BS1 (Prokaryotes > Bacteria > Chlorobiota > Chlorobium)
Projected from a reference pathway through KEGG orthologs, so not all of it need apply to this organism.

[Reactions]
- L-Tyrosine <=> 3-(4-Hydroxyphenyl)pyruvate. L-Tyrosine + 2-Oxoglutarate <=> 3-(4-Hydroxyphenyl)pyruvate + L-Glutamate (R00734, EC 2.6.1.1, 2.6.1.9). Catalysed by aspartate aminotransferase: Cphamn1_1110; histidinol-phosphate aminotransferase: Cphamn1_1096.
- Succinate semialdehyde => Succinate. Succinate semialdehyde + NAD+ + H2O <=> Succinate + NADH + H+ (R00713, EC 1.2.1.16). Catalysed by succinate-semialdehyde dehydrogenase / glutarate-semialdehyde dehydrogenase: Cphamn1_2056.
- Succinate semialdehyde => Succinate. Succinate semialdehyde + NADP+ + H2O <=> Succinate + NADPH + H+ (R00714, EC 1.2.1.16, 1.2.1.79). Catalysed by succinate-semialdehyde dehydrogenase / glutarate-semialdehyde dehydrogenase: Cphamn1_2056.
- 3,4-Dihydroxyphenylethyleneglycol <=> 3,4-Dihydroxymandelaldehyde. 3,4-Dihydroxyphenylethyleneglycol + NAD+ <=> 3,4-Dihydroxymandelaldehyde + NADH + H+ (R04880, EC 1.1.1.1). Catalysed by alcohol dehydrogenase, propanol-preferring: Cphamn1_1084.

The pathway described above: Tyrosine metabolism - Chlorobium phaeobacteroides BS1
KEGG pathway cpb00350
Class: Metabolism > Amino acid metabolism
